Organism: Gossypium hirsutum
Source: MapMan bin assignment (PLAZA 5.0)

Subgroup 1 (2):
Gohir.A03G152300, Gohir.D02G175400

Subgroup 2 (2):
Gohir.A01G079500, Gohir.D01G066500

Subgroup 3 (10):
Gohir.A01G161200, Gohir.A01G225000, Gohir.A03G127700, Gohir.A09G125400, Gohir.A10G198900, Gohir.D01G148700, Gohir.D01G214600, Gohir.D02G151300, Gohir.D09G122300, Gohir.D10G205600

Subgroup 4 (3):
Gohir.D08G137700, Gohir.D12G008800, Gohir.A08G116900

Subgroup 5 (23):
Gohir.A09G096900, Gohir.A09G148300, Gohir.D05G295300, Gohir.D05G283950, Gohir.A13G231800, Gohir.A12G072800, Gohir.A07G183900, Gohir.D05G283801, Gohir.A07G111000, Gohir.A07G232900, Gohir.D09G096700, Gohir.A04G072700, Gohir.D07G190600, Gohir.D07G240100, Gohir.D04G111332, Gohir.D09G144100, Gohir.A05G411900, Gohir.D04G111400, Gohir.D03G136600, Gohir.A03G031700, Gohir.A05G294700, Gohir.D12G070700, Gohir.D04G004100

MapMan bin: Protein homeostasis > ubiquitin-proteasome system > ubiquitin-fold protein deconjugation > ubiquitin deconjugation > OTU deubiquitinase activities
Identifier: 19.2.3.1.2
Parent bin: Protein homeostasis > ubiquitin-proteasome system > ubiquitin-fold protein deconjugation > ubiquitin deconjugation
Child terms with annotated genes: Protein homeostasis > ubiquitin-proteasome system > ubiquitin-fold protein deconjugation > ubiquitin deconjugation > OTU deubiquitinase activities > deubiquitinase (OTU1) (2); Protein homeostasis > ubiquitin-proteasome system > ubiquitin-fold protein deconjugation > ubiquitin deconjugation > OTU deubiquitinase activities > deubiquitinase (OTU2) (2); Protein homeostasis > ubiquitin-proteasome system > ubiquitin-fold protein deconjugation > ubiquitin deconjugation > OTU deubiquitinase activities > deubiquitinase (OTU3-4) (10); Protein homeostasis > ubiquitin-proteasome system > ubiquitin-fold protein deconjugation > ubiquitin deconjugation > OTU deubiquitinase activities > deubiquitinase (OTU5) (3); Protein homeostasis > ubiquitin-proteasome system > ubiquitin-fold protein deconjugation > ubiquitin deconjugation > OTU deubiquitinase activities > deubiquitinase (OTU6-12) (23)
